Hydroxymethylglutaryl-CoA lyase, mitochondrial (Hmgcl, UniProt P97519)

Organism: Rattus norvegicus
EC: 4.1.3.4
Copies in the complex: 2

Reactions catalysed:
3-Hydroxy-3-methylglutaryl-CoA => Acetoacetic acid + Acetyl-CoA
3-Hydroxy-3-methylglutaryl-CoA => Acetyl-CoA
3-Hydroxy-3-methylglutaryl-CoA => Acetoacetic acid

Function:
Key enzyme in ketogenesis (ketone body formation). Terminal step in leucine catabolism. Ketone bodies (beta-hydroxybutyrate, acetoacetate and acetone) are essential as an alternative source of energy to glucose, as lipid precursors and as regulators of metabolism (By similarity).